One subsystem of Gut microbiome atlas model msp_0152, a genome-scale metabolic model of [Ruminococcus] faecis (metagenomic species pangenome msp_0152): 12 reactions.
The model file names no subsystems; reactions are grouped by the subsystem or pathway that their identifiers have in BiGG, VMH, KEGG or MetaCyc, so a group may be only a fragment of its pathway.

1. (R,R)-Tartrate hydro-lyase, EC 4.2.1.32, 4.2.1.81
   Tartrate => H2O + Oxaloacetate  (cytosol)

2. 4-Hydroxy-2-oxoglutarate glyoxylate-lyase, EC 4.1.3.16, 4.1.1.3, 4.1.2.14
   4-Hydroxy-2-oxoglutarate => Pyruvate + Glyoxalate  (cytosol)

3. Glycolate:NAD+ oxidoreductase, EC 1.1.1.26, 1.1.1.29
   NADH + Glyoxalate + H+ => NAD + Glycolate  (cytosol)

4. (S)-2-Hydroxy-acid:oxygen 2-oxidoreductase, EC 1.1.3.15
   O2 + Glycolate => H2O2 + Glyoxalate  (cytosol)

5. Formate:NAD+ oxidoreductase, EC 1.2.1.2
   NAD + Formate => NADH + CO2  (cytosol)

6. 2-Phosphoglycolate phosphohydrolase, EC 3.1.3.18
   H2O + 2-Phosphoglycolate => Phosphate + H+ + Glycolate  (cytosol)

7. (R)-Glycerate:NAD+ oxidoreductase, EC 1.1.1.60
   NADH + H+ + Tartronate semialdehyde => NAD + Glycerate  (cytosol)

8. (R)-Glycerate:NADP+ oxidoreductase, EC 1.1.1.60
   NADPH + H+ + Tartronate semialdehyde => NADP + Glycerate  (cytosol)

9. Glycol:NAD+ oxidoreductase, EC 1.1.1.77
   NAD + 1,2-Ethanediol <=> NADH + H+ + Glycolaldehyde  (cytosol)

10. glycolaldehyde:NAD+ oxidoreductase, EC 1.2.1.21
   H2O + NAD + Glycolaldehyde => NADH + 2 H+ + Glycolate  (cytosol)

11. (R)-3-Hydroxybutanoyl-CoA:NADP+ oxidoreductase, EC 1.1.1.36
   NADPH + H+ + Acetoacetyl-CoA => NADP + (R)-3-Hydroxybutanoyl-CoA  (cytosol)

12. L-Glutamate:ferredoxin oxidoreductase (transaminating), EC 1.4.7.1
   2-Oxoglutarate + L-Glutamine + 2 H+ + 2 Reducedferredoxin => 2 L-Glutamate + 2 Oxidizedferredoxin  (cytosol)

Subsystem: Glyoxylate and dicarboxylate metabolism